Organism: Cenchrus purpureus
Source: MapMan bin assignment (PLAZA 5.0)

Genes assigned to this bin (5):
GWHGAORA006429, GWHGAORA006441, GWHGAORA028038, GWHGAORA049395, GWHGAORA056435

MapMan bin: External stimuli response > gravity > sensing and signalling > transcription factor (SHR)
Identifier: 26.3.1.4
Parent bin: External stimuli response > gravity > sensing and signalling
